# Protein export - Rickettsia sp. MEAM1 (Bemisia tabaci)
KEGG pathway ric03060
Organism: Rickettsia sp. MEAM1 (Bemisia tabaci) (Prokaryotes > Bacteria > Alphaproteobacteria > Rickettsia)
Genes are placed on KEGG's reference pathway by orthology. The organism may not use every step.
Only part of this genome's gene assignments is listed here.
Class: Genetic Information Processing > Folding, sorting and degradation

Genes:
- ffs (BA173_02835): signal recognition particle 4.5S RNA [K01983]
- BA173_06240: preprotein translocase subunit SecA [K03070; EC 7.4.2.8]
- BA173_04745: signal peptidase I [K03100; EC 3.4.21.89]
- BA173_05900: signal peptidase II [K03101; EC 3.4.23.36]
- BA173_04925: signal recognition particle protein [K03106; EC 3.6.5.4]
- tatA (BA173_03950): sec-independent protein translocase protein TatA [K03116]
- BA173_00615: preprotein translocase subunit YajC [K03210]
